Gluconeogenesis in Simiaoa sunii

Class: Carbohydrate biosynthesis. Proteins placed by automatic annotation (unreviewed entries).

Member: fructose-bisphosphatase (EC 3.1.3.11). Genes: fbp (H9Q77_09205, A0A7G9FRX8)
  beta-D-fructose 1,6-bisphosphate + H2O = beta-D-fructose 6-phosphate + phosphate [RHEA:11064]
Member: glucose-6-phosphate isomerase (EC 5.3.1.9). Genes: pgi (H9Q77_15565, A0A7G9FV60)
  alpha-D-glucose 6-phosphate = beta-D-fructose 6-phosphate [RHEA:11816]
Member: triose-phosphate isomerase (EC 5.3.1.1). Genes: tpiA (H9Q77_09660, A0A7G9FS62)
  D-glyceraldehyde 3-phosphate = dihydroxyacetone phosphate [RHEA:18585]
Member: phosphoenolpyruvate carboxykinase (ATP) (EC 4.1.1.49). Genes: pckA (H9Q77_07515, A0A7G9FZB8)
  oxaloacetate + ATP = phosphoenolpyruvate + ADP + CO2 [RHEA:18617]
Member: L-serine ammonia-lyase (EC 4.3.1.17). Genes: sdaAB (H9Q77_08385, A0A7G9FRH9)
  L-serine = pyruvate + NH4(+) [RHEA:19169]
